Pathway: Ribosome biogenesis in eukaryotes - Schistocerca gregaria (desert locust) (part 5 of 8)
KEGG pathway sgre03008
Organism: Schistocerca gregaria (desert locust) (Eukaryotes > Animals > Insects > other Insecta)
Derived from the reference map by orthology, which does not show that the pathway is active here.

## Genes
* 126307529: large subunit 28S/25S ribosomal RNA [K01982]
* 126307530: large subunit 28S/25S ribosomal RNA [K01982]
* 126307532: large subunit 28S/25S ribosomal RNA [K01982]
* 126307533: large subunit 28S/25S ribosomal RNA [K01982]
* 126307534: large subunit 28S/25S ribosomal RNA [K01982]
* 126307535: large subunit 28S/25S ribosomal RNA [K01982]
* 126307537: large subunit 28S/25S ribosomal RNA [K01982]
* 126307538: large subunit 28S/25S ribosomal RNA [K01982]
* 126307539: large subunit 28S/25S ribosomal RNA [K01982]
* 126307540: large subunit 28S/25S ribosomal RNA [K01982]
* 126307541: large subunit 28S/25S ribosomal RNA [K01982]
* 126307542: large subunit 28S/25S ribosomal RNA [K01982]
* 126307544: large subunit 28S/25S ribosomal RNA [K01982]
* 126307545: large subunit 28S/25S ribosomal RNA [K01982]
* 126307546: large subunit 28S/25S ribosomal RNA [K01982]
* 126307548: large subunit 28S/25S ribosomal RNA [K01982]
* 126311085: large subunit 28S/25S ribosomal RNA [K01982]
* 126311086: large subunit 28S/25S ribosomal RNA [K01982]
* 126311089: large subunit 28S/25S ribosomal RNA [K01982]
* 126311090: large subunit 28S/25S ribosomal RNA [K01982]
* 126311091: large subunit 28S/25S ribosomal RNA [K01982]
* 126311092: large subunit 28S/25S ribosomal RNA [K01982]
* 126311093: large subunit 28S/25S ribosomal RNA [K01982]
* 126311094: large subunit 28S/25S ribosomal RNA [K01982]
* 126311095: large subunit 28S/25S ribosomal RNA [K01982]
* 126311096: large subunit 28S/25S ribosomal RNA [K01982]
* 126311097: large subunit 28S/25S ribosomal RNA [K01982]
* 126311098: large subunit 28S/25S ribosomal RNA [K01982]
* 126311102: large subunit 28S/25S ribosomal RNA [K01982]
* 126311103: large subunit 28S/25S ribosomal RNA [K01982]
* 126311104: large subunit 28S/25S ribosomal RNA [K01982]
* 126311105: large subunit 28S/25S ribosomal RNA [K01982]
* 126311106: large subunit 28S/25S ribosomal RNA [K01982]
* 126311107: large subunit 28S/25S ribosomal RNA [K01982]
* 126311108: large subunit 28S/25S ribosomal RNA [K01982]
* 126311109: large subunit 28S/25S ribosomal RNA [K01982]
* 126311110: large subunit 28S/25S ribosomal RNA [K01982]
* 126311112: large subunit 28S/25S ribosomal RNA [K01982]
* 126311114: large subunit 28S/25S ribosomal RNA [K01982]
* 126311115: large subunit 28S/25S ribosomal RNA [K01982]
* 126311116: large subunit 28S/25S ribosomal RNA [K01982]
* 126311117: large subunit 28S/25S ribosomal RNA [K01982]
* 126311118: large subunit 28S/25S ribosomal RNA [K01982]
* 126311119: large subunit 28S/25S ribosomal RNA [K01982]
* 126311270: large subunit 28S/25S ribosomal RNA [K01982]
* 126311271: large subunit 28S/25S ribosomal RNA [K01982]
* 126311272: large subunit 28S/25S ribosomal RNA [K01982]
* 126311274: large subunit 28S/25S ribosomal RNA [K01982]
* 126311275: large subunit 28S/25S ribosomal RNA [K01982]
* 126311276: large subunit 28S/25S ribosomal RNA [K01982]
* 126311277: large subunit 28S/25S ribosomal RNA [K01982]
* 126311278: large subunit 28S/25S ribosomal RNA [K01982]
* 126311280: large subunit 28S/25S ribosomal RNA [K01982]
* 126311281: large subunit 28S/25S ribosomal RNA [K01982]
* 126311282: large subunit 28S/25S ribosomal RNA [K01982]
* 126311283: large subunit 28S/25S ribosomal RNA [K01982]
* 126311284: large subunit 28S/25S ribosomal RNA [K01982]
* 126311286: large subunit 28S/25S ribosomal RNA [K01982]
* 126311287: large subunit 28S/25S ribosomal RNA [K01982]
* 126311288: large subunit 28S/25S ribosomal RNA [K01982]
* 126311289: large subunit 28S/25S ribosomal RNA [K01982]
* 126311291: large subunit 28S/25S ribosomal RNA [K01982]
* 126311292: large subunit 28S/25S ribosomal RNA [K01982]
* 126311293: large subunit 28S/25S ribosomal RNA [K01982]
* 126311294: large subunit 28S/25S ribosomal RNA [K01982]
* 126311295: large subunit 28S/25S ribosomal RNA [K01982]
* 126311296: large subunit 28S/25S ribosomal RNA [K01982]
* 126311397: large subunit 28S/25S ribosomal RNA [K01982]
* 126311402: large subunit 28S/25S ribosomal RNA [K01982]
* 126311678: large subunit 28S/25S ribosomal RNA [K01982]
* 126311679: large subunit 28S/25S ribosomal RNA [K01982]
* 126311680: large subunit 28S/25S ribosomal RNA [K01982]
* 126311681: large subunit 28S/25S ribosomal RNA [K01982]
* 126311682: large subunit 28S/25S ribosomal RNA [K01982]
* 126311683: large subunit 28S/25S ribosomal RNA [K01982]
* 126311684: large subunit 28S/25S ribosomal RNA [K01982]
* 126311706: large subunit 28S/25S ribosomal RNA [K01982]
* 126311707: large subunit 28S/25S ribosomal RNA [K01982]
* 126311708: large subunit 28S/25S ribosomal RNA [K01982]
* 126312933: large subunit 28S/25S ribosomal RNA [K01982]
* 126312935: large subunit 28S/25S ribosomal RNA [K01982]
* 126312936: large subunit 28S/25S ribosomal RNA [K01982]
* 126312937: large subunit 28S/25S ribosomal RNA [K01982]
* 126312938: large subunit 28S/25S ribosomal RNA [K01982]
* 126312939: large subunit 28S/25S ribosomal RNA [K01982]
* 126312940: large subunit 28S/25S ribosomal RNA [K01982]
* 126312941: large subunit 28S/25S ribosomal RNA [K01982]
* 126312943: large subunit 28S/25S ribosomal RNA [K01982]
* 126312944: large subunit 28S/25S ribosomal RNA [K01982]
* 126312945: large subunit 28S/25S ribosomal RNA [K01982]
* 126312947: large subunit 28S/25S ribosomal RNA [K01982]
* 126312948: large subunit 28S/25S ribosomal RNA [K01982]
* 126312949: large subunit 28S/25S ribosomal RNA [K01982]
* 126312950: large subunit 28S/25S ribosomal RNA [K01982]
* 126312951: large subunit 28S/25S ribosomal RNA [K01982]
* 126312952: large subunit 28S/25S ribosomal RNA [K01982]
* 126312954: large subunit 28S/25S ribosomal RNA [K01982]
* 126312955: large subunit 28S/25S ribosomal RNA [K01982]
* 126312956: large subunit 28S/25S ribosomal RNA [K01982]
* 126312959: large subunit 28S/25S ribosomal RNA [K01982]
* 126312960: large subunit 28S/25S ribosomal RNA [K01982]
* 126312961: large subunit 28S/25S ribosomal RNA [K01982]
* 126312962: large subunit 28S/25S ribosomal RNA [K01982]
* 126313288: large subunit 28S/25S ribosomal RNA [K01982]
* 126313290: large subunit 28S/25S ribosomal RNA [K01982]
* 126313291: large subunit 28S/25S ribosomal RNA [K01982]
* 126313292: large subunit 28S/25S ribosomal RNA [K01982]
* 126313293: large subunit 28S/25S ribosomal RNA [K01982]
* 126313295: large subunit 28S/25S ribosomal RNA [K01982]
* 126313540: large subunit 28S/25S ribosomal RNA [K01982]
* 126313541: large subunit 28S/25S ribosomal RNA [K01982]
* 126313542: large subunit 28S/25S ribosomal RNA [K01982]
* 126313544: large subunit 28S/25S ribosomal RNA [K01982]
* 126313546: large subunit 28S/25S ribosomal RNA [K01982]
* 126313547: large subunit 28S/25S ribosomal RNA [K01982]
* 126313548: large subunit 28S/25S ribosomal RNA [K01982]
* 126313549: large subunit 28S/25S ribosomal RNA [K01982]
* 126313550: large subunit 28S/25S ribosomal RNA [K01982]
* 126313551: large subunit 28S/25S ribosomal RNA [K01982]
* 126313552: large subunit 28S/25S ribosomal RNA [K01982]
* 126313553: large subunit 28S/25S ribosomal RNA [K01982]
* 126313554: large subunit 28S/25S ribosomal RNA [K01982]
* 126313557: large subunit 28S/25S ribosomal RNA [K01982]
* 126313558: large subunit 28S/25S ribosomal RNA [K01982]
* 126313559: large subunit 28S/25S ribosomal RNA [K01982]
* 126313560: large subunit 28S/25S ribosomal RNA [K01982]
* 126313561: large subunit 28S/25S ribosomal RNA [K01982]
* 126313562: large subunit 28S/25S ribosomal RNA [K01982]
* 126313563: large subunit 28S/25S ribosomal RNA [K01982]
* 126313564: large subunit 28S/25S ribosomal RNA [K01982]
* 126313565: large subunit 28S/25S ribosomal RNA [K01982]
* 126313566: large subunit 28S/25S ribosomal RNA [K01982]
* 126313569: large subunit 28S/25S ribosomal RNA [K01982]
* 126313570: large subunit 28S/25S ribosomal RNA [K01982]
* 126313571: large subunit 28S/25S ribosomal RNA [K01982]
* 126313572: large subunit 28S/25S ribosomal RNA [K01982]
* 126313573: large subunit 28S/25S ribosomal RNA [K01982]
* 126313574: large subunit 28S/25S ribosomal RNA [K01982]
* 126313575: large subunit 28S/25S ribosomal RNA [K01982]
* 126313576: large subunit 28S/25S ribosomal RNA [K01982]
* 126313577: large subunit 28S/25S ribosomal RNA [K01982]
* 126313580: large subunit 28S/25S ribosomal RNA [K01982]
* 126313582: large subunit 28S/25S ribosomal RNA [K01982]
* 126313583: large subunit 28S/25S ribosomal RNA [K01982]
* 126313584: large subunit 28S/25S ribosomal RNA [K01982]
* 126313585: large subunit 28S/25S ribosomal RNA [K01982]
* 126313586: large subunit 28S/25S ribosomal RNA [K01982]
* 126313587: large subunit 28S/25S ribosomal RNA [K01982]
* 126313588: large subunit 28S/25S ribosomal RNA [K01982]
* 126313589: large subunit 28S/25S ribosomal RNA [K01982]
* 126313591: large subunit 28S/25S ribosomal RNA [K01982]
* 126313592: large subunit 28S/25S ribosomal RNA [K01982]
* 126313674: large subunit 28S/25S ribosomal RNA [K01982]
* 126313675: large subunit 28S/25S ribosomal RNA [K01982]
* 126313676: large subunit 28S/25S ribosomal RNA [K01982]
* 126313677: large subunit 28S/25S ribosomal RNA [K01982]
* 126313701: large subunit 28S/25S ribosomal RNA [K01982]
* 126313703: large subunit 28S/25S ribosomal RNA [K01982]
* 126313704: large subunit 28S/25S ribosomal RNA [K01982]
* 126313705: large subunit 28S/25S ribosomal RNA [K01982]
* 126313706: large subunit 28S/25S ribosomal RNA [K01982]
* 126313707: large subunit 28S/25S ribosomal RNA [K01982]
* 126313713: large subunit 28S/25S ribosomal RNA [K01982]
* 126313714: large subunit 28S/25S ribosomal RNA [K01982]
* 126313715: large subunit 28S/25S ribosomal RNA [K01982]
* 126313716: large subunit 28S/25S ribosomal RNA [K01982]
* 126313717: large subunit 28S/25S ribosomal RNA [K01982]
* 126313719: large subunit 28S/25S ribosomal RNA [K01982]
* 126313721: large subunit 28S/25S ribosomal RNA [K01982]
* 126313722: large subunit 28S/25S ribosomal RNA [K01982]
* 126313723: large subunit 28S/25S ribosomal RNA [K01982]
* 126313724: large subunit 28S/25S ribosomal RNA [K01982]
* 126313725: large subunit 28S/25S ribosomal RNA [K01982]
* 126313726: large subunit 28S/25S ribosomal RNA [K01982]
* 126313727: large subunit 28S/25S ribosomal RNA [K01982]
* 126313728: large subunit 28S/25S ribosomal RNA [K01982]
* 126313729: large subunit 28S/25S ribosomal RNA [K01982]
* 126313776: large subunit 28S/25S ribosomal RNA [K01982]
* 126313778: large subunit 28S/25S ribosomal RNA [K01982]
* 126313779: large subunit 28S/25S ribosomal RNA [K01982]
* 126313780: large subunit 28S/25S ribosomal RNA [K01982]
* 126313781: large subunit 28S/25S ribosomal RNA [K01982]
* 126313782: large subunit 28S/25S ribosomal RNA [K01982]
* 126313785: large subunit 28S/25S ribosomal RNA [K01982]
* 126313787: large subunit 28S/25S ribosomal RNA [K01982]
* 126313788: large subunit 28S/25S ribosomal RNA [K01982]
* 126313794: large subunit 28S/25S ribosomal RNA [K01982]
* 126313798: large subunit 28S/25S ribosomal RNA [K01982]
* 126314047: large subunit 28S/25S ribosomal RNA [K01982]
* 126314048: large subunit 28S/25S ribosomal RNA [K01982]
* 126314075: large subunit 28S/25S ribosomal RNA [K01982]
* 126314076: large subunit 28S/25S ribosomal RNA [K01982]
* 126314085: large subunit 28S/25S ribosomal RNA [K01982]
* 126314086: large subunit 28S/25S ribosomal RNA [K01982]
* 126314087: large subunit 28S/25S ribosomal RNA [K01982]
* 126314088: large subunit 28S/25S ribosomal RNA [K01982]
* 126314089: large subunit 28S/25S ribosomal RNA [K01982]
* 126314091: large subunit 28S/25S ribosomal RNA [K01982]
* 126314092: large subunit 28S/25S ribosomal RNA [K01982]
* 126314136: large subunit 28S/25S ribosomal RNA [K01982]
* 126314137: large subunit 28S/25S ribosomal RNA [K01982]
* 126314139: large subunit 28S/25S ribosomal RNA [K01982]
* 126314140: large subunit 28S/25S ribosomal RNA [K01982]
* 126314141: large subunit 28S/25S ribosomal RNA [K01982]
* 126314143: large subunit 28S/25S ribosomal RNA [K01982]
* 126314144: large subunit 28S/25S ribosomal RNA [K01982]
* 126314145: large subunit 28S/25S ribosomal RNA [K01982]
* 126314146: large subunit 28S/25S ribosomal RNA [K01982]
* 126314147: large subunit 28S/25S ribosomal RNA [K01982]
* 126314157: large subunit 28S/25S ribosomal RNA [K01982]
* 126314158: large subunit 28S/25S ribosomal RNA [K01982]
* 126314160: large subunit 28S/25S ribosomal RNA [K01982]
* 126314161: large subunit 28S/25S ribosomal RNA [K01982]
* 126314168: large subunit 28S/25S ribosomal RNA [K01982]
* 126314169: large subunit 28S/25S ribosomal RNA [K01982]
* 126314304: large subunit 28S/25S ribosomal RNA [K01982]
* 126314305: large subunit 28S/25S ribosomal RNA [K01982]
* 126314306: large subunit 28S/25S ribosomal RNA [K01982]
* 126314307: large subunit 28S/25S ribosomal RNA [K01982]
* 126314308: large subunit 28S/25S ribosomal RNA [K01982]
* 126314309: large subunit 28S/25S ribosomal RNA [K01982]
* 126314310: large subunit 28S/25S ribosomal RNA [K01982]
* 126314313: large subunit 28S/25S ribosomal RNA [K01982]
* 126314326: large subunit 28S/25S ribosomal RNA [K01982]
* 126314328: large subunit 28S/25S ribosomal RNA [K01982]
* 126314329: large subunit 28S/25S ribosomal RNA [K01982]
* 126314330: large subunit 28S/25S ribosomal RNA [K01982]
* 126314331: large subunit 28S/25S ribosomal RNA [K01982]
* 126314332: large subunit 28S/25S ribosomal RNA [K01982]
* 126314333: large subunit 28S/25S ribosomal RNA [K01982]
* 126314385: large subunit 28S/25S ribosomal RNA [K01982]
* 126314386: large subunit 28S/25S ribosomal RNA [K01982]
* 126314387: large subunit 28S/25S ribosomal RNA [K01982]
* 126314389: large subunit 28S/25S ribosomal RNA [K01982]
* 126314391: large subunit 28S/25S ribosomal RNA [K01982]
* 126314392: large subunit 28S/25S ribosomal RNA [K01982]
* 126314393: large subunit 28S/25S ribosomal RNA [K01982]
* 126314394: large subunit 28S/25S ribosomal RNA [K01982]
* 126314395: large subunit 28S/25S ribosomal RNA [K01982]
* 126314396: large subunit 28S/25S ribosomal RNA [K01982]
* 126314397: large subunit 28S/25S ribosomal RNA [K01982]
* 126314398: large subunit 28S/25S ribosomal RNA [K01982]
* 126314399: large subunit 28S/25S ribosomal RNA [K01982]
* 126314402: large subunit 28S/25S ribosomal RNA [K01982]
* 126314403: large subunit 28S/25S ribosomal RNA [K01982]
* 126314404: large subunit 28S/25S ribosomal RNA [K01982]
* 126315134: large subunit 28S/25S ribosomal RNA [K01982]
* 126315135: large subunit 28S/25S ribosomal RNA [K01982]
* 126315137: large subunit 28S/25S ribosomal RNA [K01982]
* 126315138: large subunit 28S/25S ribosomal RNA [K01982]
* 126315139: large subunit 28S/25S ribosomal RNA [K01982]
* 126315141: large subunit 28S/25S ribosomal RNA [K01982]
* 126315142: large subunit 28S/25S ribosomal RNA [K01982]
* 126315143: large subunit 28S/25S ribosomal RNA [K01982]
* 126315144: large subunit 28S/25S ribosomal RNA [K01982]
* 126315145: large subunit 28S/25S ribosomal RNA [K01982]
* 126315146: large subunit 28S/25S ribosomal RNA [K01982]
* 126315148: large subunit 28S/25S ribosomal RNA [K01982]
* 126315149: large subunit 28S/25S ribosomal RNA [K01982]
* 126315150: large subunit 28S/25S ribosomal RNA [K01982]
* 126315201: large subunit 28S/25S ribosomal RNA [K01982]
* 126315203: large subunit 28S/25S ribosomal RNA [K01982]
* 126315204: large subunit 28S/25S ribosomal RNA [K01982]
* 126315205: large subunit 28S/25S ribosomal RNA [K01982]
* 126315206: large subunit 28S/25S ribosomal RNA [K01982]
* 126315842: large subunit 28S/25S ribosomal RNA [K01982]
* 126315843: large subunit 28S/25S ribosomal RNA [K01982]
* 126315845: large subunit 28S/25S ribosomal RNA [K01982]
* 126315853: large subunit 28S/25S ribosomal RNA [K01982]
* 126315854: large subunit 28S/25S ribosomal RNA [K01982]
* 126315856: large subunit 28S/25S ribosomal RNA [K01982]
* 126315857: large subunit 28S/25S ribosomal RNA [K01982]
* 126315858: large subunit 28S/25S ribosomal RNA [K01982]
* 126315860: large subunit 28S/25S ribosomal RNA [K01982]
* 126315908: large subunit 28S/25S ribosomal RNA [K01982]
* 126315909: large subunit 28S/25S ribosomal RNA [K01982]
* 126315910: large subunit 28S/25S ribosomal RNA [K01982]
* 126315912: large subunit 28S/25S ribosomal RNA [K01982]
* 126315913: large subunit 28S/25S ribosomal RNA [K01982]
* 126315915: large subunit 28S/25S ribosomal RNA [K01982]
* 126315916: large subunit 28S/25S ribosomal RNA [K01982]
* 126315917: large subunit 28S/25S ribosomal RNA [K01982]
* 126315918: large subunit 28S/25S ribosomal RNA [K01982]
* 126315919: large subunit 28S/25S ribosomal RNA [K01982]
* 126315925: large subunit 28S/25S ribosomal RNA [K01982]
* 126315927: large subunit 28S/25S ribosomal RNA [K01982]
* 126315928: large subunit 28S/25S ribosomal RNA [K01982]
* 126315930: large subunit 28S/25S ribosomal RNA [K01982]
* 126315931: large subunit 28S/25S ribosomal RNA [K01982]
* 126315932: large subunit 28S/25S ribosomal RNA [K01982]
* 126315934: large subunit 28S/25S ribosomal RNA [K01982]
* 126315935: large subunit 28S/25S ribosomal RNA [K01982]
* 126315936: large subunit 28S/25S ribosomal RNA [K01982]
* 126315937: large subunit 28S/25S ribosomal RNA [K01982]
* 126315938: large subunit 28S/25S ribosomal RNA [K01982]
* 126315981: large subunit 28S/25S ribosomal RNA [K01982]
* 126315982: large subunit 28S/25S ribosomal RNA [K01982]
* 126315983: large subunit 28S/25S ribosomal RNA [K01982]
* 126315985: large subunit 28S/25S ribosomal RNA [K01982]
* 126315987: large subunit 28S/25S ribosomal RNA [K01982]
* 126315988: large subunit 28S/25S ribosomal RNA [K01982]
* 126315989: large subunit 28S/25S ribosomal RNA [K01982]
* 126315990: large subunit 28S/25S ribosomal RNA [K01982]
* 126315991: large subunit 28S/25S ribosomal RNA [K01982]
* 126316477: large subunit 28S/25S ribosomal RNA [K01982]
* 126316478: large subunit 28S/25S ribosomal RNA [K01982]
* 126316479: large subunit 28S/25S ribosomal RNA [K01982]
* 126316480: large subunit 28S/25S ribosomal RNA [K01982]
* 126316481: large subunit 28S/25S ribosomal RNA [K01982]
* 126316482: large subunit 28S/25S ribosomal RNA [K01982]
* 126316483: large subunit 28S/25S ribosomal RNA [K01982]
* 126316484: large subunit 28S/25S ribosomal RNA [K01982]
* 126316486: large subunit 28S/25S ribosomal RNA [K01982]
* 126316488: large subunit 28S/25S ribosomal RNA [K01982]
* 126316489: large subunit 28S/25S ribosomal RNA [K01982]
* 126316490: large subunit 28S/25S ribosomal RNA [K01982]
* 126316491: large subunit 28S/25S ribosomal RNA [K01982]
* 126316492: large subunit 28S/25S ribosomal RNA [K01982]
* 126316493: large subunit 28S/25S ribosomal RNA [K01982]
* 126316494: large subunit 28S/25S ribosomal RNA [K01982]
* 126316495: large subunit 28S/25S ribosomal RNA [K01982]
* 126316496: large subunit 28S/25S ribosomal RNA [K01982]
* 126316499: large subunit 28S/25S ribosomal RNA [K01982]
* 126316500: large subunit 28S/25S ribosomal RNA [K01982]
* 126316501: large subunit 28S/25S ribosomal RNA [K01982]
* 126316502: large subunit 28S/25S ribosomal RNA [K01982]
* 126316503: large subunit 28S/25S ribosomal RNA [K01982]
* 126316504: large subunit 28S/25S ribosomal RNA [K01982]
* 126316505: large subunit 28S/25S ribosomal RNA [K01982]
* 126316569: large subunit 28S/25S ribosomal RNA [K01982]
* 126316570: large subunit 28S/25S ribosomal RNA [K01982]
* 126316571: large subunit 28S/25S ribosomal RNA [K01982]
* 126316573: large subunit 28S/25S ribosomal RNA [K01982]
* 126316574: large subunit 28S/25S ribosomal RNA [K01982]
* 126316584: large subunit 28S/25S ribosomal RNA [K01982]
* 126316585: large subunit 28S/25S ribosomal RNA [K01982]
* 126316587: large subunit 28S/25S ribosomal RNA [K01982]
* 126316588: large subunit 28S/25S ribosomal RNA [K01982]
* 126316589: large subunit 28S/25S ribosomal RNA [K01982]
* 126316591: large subunit 28S/25S ribosomal RNA [K01982]
* 126316592: large subunit 28S/25S ribosomal RNA [K01982]
* 126316593: large subunit 28S/25S ribosomal RNA [K01982]
* 126316594: large subunit 28S/25S ribosomal RNA [K01982]
* 126316595: large subunit 28S/25S ribosomal RNA [K01982]
* 126316596: large subunit 28S/25S ribosomal RNA [K01982]
* 126316598: large subunit 28S/25S ribosomal RNA [K01982]
* 126316599: large subunit 28S/25S ribosomal RNA [K01982]
* 126316600: large subunit 28S/25S ribosomal RNA [K01982]
* 126316601: large subunit 28S/25S ribosomal RNA [K01982]
* 126316603: large subunit 28S/25S ribosomal RNA [K01982]
* 126316604: large subunit 28S/25S ribosomal RNA [K01982]
* 126316605: large subunit 28S/25S ribosomal RNA [K01982]
* 126316606: large subunit 28S/25S ribosomal RNA [K01982]
* 126316610: large subunit 28S/25S ribosomal RNA [K01982]
* 126316843: large subunit 28S/25S ribosomal RNA [K01982]
* 126316873: large subunit 28S/25S ribosomal RNA [K01982]
* 126316875: large subunit 28S/25S ribosomal RNA [K01982]
* 126316876: large subunit 28S/25S ribosomal RNA [K01982]
* 126316877: large subunit 28S/25S ribosomal RNA [K01982]
* 126316878: large subunit 28S/25S ribosomal RNA [K01982]
* 126316879: large subunit 28S/25S ribosomal RNA [K01982]
* 126316880: large subunit 28S/25S ribosomal RNA [K01982]
* 126316881: large subunit 28S/25S ribosomal RNA [K01982]
* 126316892: large subunit 28S/25S ribosomal RNA [K01982]
* 126316894: large subunit 28S/25S ribosomal RNA [K01982]
* 126316895: large subunit 28S/25S ribosomal RNA [K01982]
* 126316896: large subunit 28S/25S ribosomal RNA [K01982]
* 126317046: large subunit 28S/25S ribosomal RNA [K01982]
* 126317047: large subunit 28S/25S ribosomal RNA [K01982]
* 126317048: large subunit 28S/25S ribosomal RNA [K01982]
* 126317049: large subunit 28S/25S ribosomal RNA [K01982]
* 126317050: large subunit 28S/25S ribosomal RNA [K01982]
* 126317051: large subunit 28S/25S ribosomal RNA [K01982]
* 126317052: large subunit 28S/25S ribosomal RNA [K01982]
* 126317055: large subunit 28S/25S ribosomal RNA [K01982]
* 126317056: large subunit 28S/25S ribosomal RNA [K01982]
* 126317058: large subunit 28S/25S ribosomal RNA [K01982]
* 126317064: large subunit 28S/25S ribosomal RNA [K01982]
* 126317069: large subunit 28S/25S ribosomal RNA [K01982]
* 126317130: large subunit 28S/25S ribosomal RNA [K01982]
* 126317131: large subunit 28S/25S ribosomal RNA [K01982]
* 126317256: large subunit 28S/25S ribosomal RNA [K01982]
* 126317258: large subunit 28S/25S ribosomal RNA [K01982]
* 126317259: large subunit 28S/25S ribosomal RNA [K01982]
* 126317261: large subunit 28S/25S ribosomal RNA [K01982]
* 126317262: large subunit 28S/25S ribosomal RNA [K01982]
* 126317263: large subunit 28S/25S ribosomal RNA [K01982]
* 126317265: large subunit 28S/25S ribosomal RNA [K01982]
* 126317266: large subunit 28S/25S ribosomal RNA [K01982]
* 126317267: large subunit 28S/25S ribosomal RNA [K01982]
* 126317268: large subunit 28S/25S ribosomal RNA [K01982]
* 126317269: large subunit 28S/25S ribosomal RNA [K01982]
* 126317270: large subunit 28S/25S ribosomal RNA [K01982]
* 126317272: large subunit 28S/25S ribosomal RNA [K01982]
* 126317273: large subunit 28S/25S ribosomal RNA [K01982]
* 126317274: large subunit 28S/25S ribosomal RNA [K01982]
* 126317275: large subunit 28S/25S ribosomal RNA [K01982]
* 126317277: large subunit 28S/25S ribosomal RNA [K01982]
* 126317278: large subunit 28S/25S ribosomal RNA [K01982]
* 126317279: large subunit 28S/25S ribosomal RNA [K01982]
* 126317280: large subunit 28S/25S ribosomal RNA [K01982]
* 126317281: large subunit 28S/25S ribosomal RNA [K01982]
* 126317283: large subunit 28S/25S ribosomal RNA [K01982]
* 126317284: large subunit 28S/25S ribosomal RNA [K01982]
* 126317285: large subunit 28S/25S ribosomal RNA [K01982]
* 126317286: large subunit 28S/25S ribosomal RNA [K01982]
* 126317287: large subunit 28S/25S ribosomal RNA [K01982]
* 126317289: large subunit 28S/25S ribosomal RNA [K01982]
* 126317290: large subunit 28S/25S ribosomal RNA [K01982]
* 126317291: large subunit 28S/25S ribosomal RNA [K01982]
* 126317292: large subunit 28S/25S ribosomal RNA [K01982]
* 126317294: large subunit 28S/25S ribosomal RNA [K01982]
* 126317295: large subunit 28S/25S ribosomal RNA [K01982]
* 126317296: large subunit 28S/25S ribosomal RNA [K01982]
* 126317297: large subunit 28S/25S ribosomal RNA [K01982]
* 126317298: large subunit 28S/25S ribosomal RNA [K01982]
* 126317299: large subunit 28S/25S ribosomal RNA [K01982]
* 126317301: large subunit 28S/25S ribosomal RNA [K01982]
* 126317302: large subunit 28S/25S ribosomal RNA [K01982]
* 126317303: large subunit 28S/25S ribosomal RNA [K01982]
* 126317305: large subunit 28S/25S ribosomal RNA [K01982]
* 126317306: large subunit 28S/25S ribosomal RNA [K01982]
* 126317307: large subunit 28S/25S ribosomal RNA [K01982]
* 126317308: large subunit 28S/25S ribosomal RNA [K01982]
* 126317309: large subunit 28S/25S ribosomal RNA [K01982]
* 126317310: large subunit 28S/25S ribosomal RNA [K01982]
* 126317311: large subunit 28S/25S ribosomal RNA [K01982]
* 126317313: large subunit 28S/25S ribosomal RNA [K01982]
* 126317314: large subunit 28S/25S ribosomal RNA [K01982]
* 126317316: large subunit 28S/25S ribosomal RNA [K01982]
* 126317317: large subunit 28S/25S ribosomal RNA [K01982]
* 126317318: large subunit 28S/25S ribosomal RNA [K01982]
* 126317319: large subunit 28S/25S ribosomal RNA [K01982]
* 126317320: large subunit 28S/25S ribosomal RNA [K01982]
* 126317321: large subunit 28S/25S ribosomal RNA [K01982]
* 126317322: large subunit 28S/25S ribosomal RNA [K01982]
* 126317323: large subunit 28S/25S ribosomal RNA [K01982]
* 126317325: large subunit 28S/25S ribosomal RNA [K01982]
* 126317327: large subunit 28S/25S ribosomal RNA [K01982]
* 126317328: large subunit 28S/25S ribosomal RNA [K01982]
* 126317329: large subunit 28S/25S ribosomal RNA [K01982]
* 126317330: large subunit 28S/25S ribosomal RNA [K01982]
* 126317331: large subunit 28S/25S ribosomal RNA [K01982]
* 126317332: large subunit 28S/25S ribosomal RNA [K01982]
* 126317333: large subunit 28S/25S ribosomal RNA [K01982]
* 126317334: large subunit 28S/25S ribosomal RNA [K01982]
* 126317335: large subunit 28S/25S ribosomal RNA [K01982]
* 126317381: large subunit 28S/25S ribosomal RNA [K01982]
* 126317424: large subunit 28S/25S ribosomal RNA [K01982]
* 126317425: large subunit 28S/25S ribosomal RNA [K01982]
* 126317426: large subunit 28S/25S ribosomal RNA [K01982]
* 126317427: large subunit 28S/25S ribosomal RNA [K01982]
* 126317428: large subunit 28S/25S ribosomal RNA [K01982]
* 126317429: large subunit 28S/25S ribosomal RNA [K01982]
* 126317430: large subunit 28S/25S ribosomal RNA [K01982]
* 126317431: large subunit 28S/25S ribosomal RNA [K01982]
* 126317432: large subunit 28S/25S ribosomal RNA [K01982]
* 126317435: large subunit 28S/25S ribosomal RNA [K01982]
* 126317436: large subunit 28S/25S ribosomal RNA [K01982]
* 126317437: large subunit 28S/25S ribosomal RNA [K01982]
* 126317438: large subunit 28S/25S ribosomal RNA [K01982]
* 126317439: large subunit 28S/25S ribosomal RNA [K01982]
* 126317534: large subunit 28S/25S ribosomal RNA [K01982]
* 126317535: large subunit 28S/25S ribosomal RNA [K01982]
* 126317537: large subunit 28S/25S ribosomal RNA [K01982]
* 126317538: large subunit 28S/25S ribosomal RNA [K01982]
* 126317539: large subunit 28S/25S ribosomal RNA [K01982]
* 126317541: large subunit 28S/25S ribosomal RNA [K01982]
* 126317579: large subunit 28S/25S ribosomal RNA [K01982]
* 126317581: large subunit 28S/25S ribosomal RNA [K01982]
* 126317582: large subunit 28S/25S ribosomal RNA [K01982]
* 126317583: large subunit 28S/25S ribosomal RNA [K01982]
* 126317584: large subunit 28S/25S ribosomal RNA [K01982]
* 126317585: large subunit 28S/25S ribosomal RNA [K01982]
* 126317586: large subunit 28S/25S ribosomal RNA [K01982]
* 126317588: large subunit 28S/25S ribosomal RNA [K01982]
* 126317589: large subunit 28S/25S ribosomal RNA [K01982]
* 126317590: large subunit 28S/25S ribosomal RNA [K01982]
* 126317592: large subunit 28S/25S ribosomal RNA [K01982]
* 126317593: large subunit 28S/25S ribosomal RNA [K01982]
* 126317612: large subunit 28S/25S ribosomal RNA [K01982]
* 126317615: large subunit 28S/25S ribosomal RNA [K01982]
* 126317616: large subunit 28S/25S ribosomal RNA [K01982]
* 126317617: large subunit 28S/25S ribosomal RNA [K01982]
* 126317618: large subunit 28S/25S ribosomal RNA [K01982]
* 126317620: large subunit 28S/25S ribosomal RNA [K01982]
* 126317621: large subunit 28S/25S ribosomal RNA [K01982]
* 126317631: large subunit 28S/25S ribosomal RNA [K01982]
* 126317632: large subunit 28S/25S ribosomal RNA [K01982]
* 126317633: large subunit 28S/25S ribosomal RNA [K01982]
* 126317634: large subunit 28S/25S ribosomal RNA [K01982]
* 126317666: large subunit 28S/25S ribosomal RNA [K01982]
* 126317667: large subunit 28S/25S ribosomal RNA [K01982]
* 126317668: large subunit 28S/25S ribosomal RNA [K01982]
* 126317671: large subunit 28S/25S ribosomal RNA [K01982]
* 126317672: large subunit 28S/25S ribosomal RNA [K01982]
* 126317673: large subunit 28S/25S ribosomal RNA [K01982]
* 126317674: large subunit 28S/25S ribosomal RNA [K01982]
* 126317675: large subunit 28S/25S ribosomal RNA [K01982]
* 126317676: large subunit 28S/25S ribosomal RNA [K01982]
* 126317677: large subunit 28S/25S ribosomal RNA [K01982]
* 126317678: large subunit 28S/25S ribosomal RNA [K01982]
* 126317679: large subunit 28S/25S ribosomal RNA [K01982]
* 126317681: large subunit 28S/25S ribosomal RNA [K01982]
* 126317683: large subunit 28S/25S ribosomal RNA [K01982]
* 126317684: large subunit 28S/25S ribosomal RNA [K01982]
* 126317685: large subunit 28S/25S ribosomal RNA [K01982]
* 126317686: large subunit 28S/25S ribosomal RNA [K01982]
* 126317687: large subunit 28S/25S ribosomal RNA [K01982]
* 126317688: large subunit 28S/25S ribosomal RNA [K01982]
* 126317689: large subunit 28S/25S ribosomal RNA [K01982]
* 126317690: large subunit 28S/25S ribosomal RNA [K01982]
* 126317692: large subunit 28S/25S ribosomal RNA [K01982]
* 126317693: large subunit 28S/25S ribosomal RNA [K01982]
* 126317695: large subunit 28S/25S ribosomal RNA [K01982]
* 126317696: large subunit 28S/25S ribosomal RNA [K01982]
* 126317697: large subunit 28S/25S ribosomal RNA [K01982]
* 126317698: large subunit 28S/25S ribosomal RNA [K01982]
* 126317699: large subunit 28S/25S ribosomal RNA [K01982]
* 126317700: large subunit 28S/25S ribosomal RNA [K01982]
* 126317776: large subunit 28S/25S ribosomal RNA [K01982]
* 126317777: large subunit 28S/25S ribosomal RNA [K01982]
* 126317778: large subunit 28S/25S ribosomal RNA [K01982]
* 126317781: large subunit 28S/25S ribosomal RNA [K01982]
* 126317782: large subunit 28S/25S ribosomal RNA [K01982]
* 126317784: large subunit 28S/25S ribosomal RNA [K01982]
* 126317785: large subunit 28S/25S ribosomal RNA [K01982]
* 126317786: large subunit 28S/25S ribosomal RNA [K01982]
* 126317787: large subunit 28S/25S ribosomal RNA [K01982]
* 126317799: large subunit 28S/25S ribosomal RNA [K01982]
* 126317800: large subunit 28S/25S ribosomal RNA [K01982]
* 126317801: large subunit 28S/25S ribosomal RNA [K01982]
* 126317803: large subunit 28S/25S ribosomal RNA [K01982]
* 126317811: large subunit 28S/25S ribosomal RNA [K01982]
* 126317812: large subunit 28S/25S ribosomal RNA [K01982]
* 126317903: large subunit 28S/25S ribosomal RNA [K01982]
* 126317904: large subunit 28S/25S ribosomal RNA [K01982]
* 126317905: large subunit 28S/25S ribosomal RNA [K01982]
* 126317906: large subunit 28S/25S ribosomal RNA [K01982]
* 126317908: large subunit 28S/25S ribosomal RNA [K01982]
* 126317909: large subunit 28S/25S ribosomal RNA [K01982]
* 126317911: large subunit 28S/25S ribosomal RNA [K01982]
* 126317912: large subunit 28S/25S ribosomal RNA [K01982]
* 126317913: large subunit 28S/25S ribosomal RNA [K01982]
* 126317914: large subunit 28S/25S ribosomal RNA [K01982]
* 126317915: large subunit 28S/25S ribosomal RNA [K01982]
* 126317916: large subunit 28S/25S ribosomal RNA [K01982]
* 126317917: large subunit 28S/25S ribosomal RNA [K01982]
* 126317918: large subunit 28S/25S ribosomal RNA [K01982]
* 126317920: large subunit 28S/25S ribosomal RNA [K01982]
* 126317922: large subunit 28S/25S ribosomal RNA [K01982]
* 126317923: large subunit 28S/25S ribosomal RNA [K01982]
* 126317924: large subunit 28S/25S ribosomal RNA [K01982]
* 126317925: large subunit 28S/25S ribosomal RNA [K01982]
* 126317926: large subunit 28S/25S ribosomal RNA [K01982]
* 126317927: large subunit 28S/25S ribosomal RNA [K01982]
* 126317928: large subunit 28S/25S ribosomal RNA [K01982]
* 126317929: large subunit 28S/25S ribosomal RNA [K01982]
* 126317930: large subunit 28S/25S ribosomal RNA [K01982]
* 126317933: large subunit 28S/25S ribosomal RNA [K01982]
* 126317934: large subunit 28S/25S ribosomal RNA [K01982]
* 126317935: large subunit 28S/25S ribosomal RNA [K01982]
* 126317936: large subunit 28S/25S ribosomal RNA [K01982]
* 126317937: large subunit 28S/25S ribosomal RNA [K01982]
* 126317939: large subunit 28S/25S ribosomal RNA [K01982]
* 126317940: large subunit 28S/25S ribosomal RNA [K01982]
* 126317941: large subunit 28S/25S ribosomal RNA [K01982]
* 126317942: large subunit 28S/25S ribosomal RNA [K01982]
* 126317944: large subunit 28S/25S ribosomal RNA [K01982]
* 126317946: large subunit 28S/25S ribosomal RNA [K01982]
* 126317947: large subunit 28S/25S ribosomal RNA [K01982]
* 126317948: large subunit 28S/25S ribosomal RNA [K01982]
* 126317949: large subunit 28S/25S ribosomal RNA [K01982]
* 126317950: large subunit 28S/25S ribosomal RNA [K01982]
* 126317951: large subunit 28S/25S ribosomal RNA [K01982]
* 126317952: large subunit 28S/25S ribosomal RNA [K01982]
* 126317953: large subunit 28S/25S ribosomal RNA [K01982]
* 126317955: large subunit 28S/25S ribosomal RNA [K01982]
* 126317956: large subunit 28S/25S ribosomal RNA [K01982]
* 126317958: large subunit 28S/25S ribosomal RNA [K01982]
* 126317959: large subunit 28S/25S ribosomal RNA [K01982]
* 126317960: large subunit 28S/25S ribosomal RNA [K01982]
* 126317961: large subunit 28S/25S ribosomal RNA [K01982]
* 126317962: large subunit 28S/25S ribosomal RNA [K01982]
* 126317963: large subunit 28S/25S ribosomal RNA [K01982]
* 126318039: large subunit 28S/25S ribosomal RNA [K01982]
* 126318040: large subunit 28S/25S ribosomal RNA [K01982]
* 126318041: large subunit 28S/25S ribosomal RNA [K01982]
* 126318043: large subunit 28S/25S ribosomal RNA [K01982]
* 126318044: large subunit 28S/25S ribosomal RNA [K01982]
* 126318045: large subunit 28S/25S ribosomal RNA [K01982]
* 126318046: large subunit 28S/25S ribosomal RNA [K01982]
* 126318047: large subunit 28S/25S ribosomal RNA [K01982]
* 126318048: large subunit 28S/25S ribosomal RNA [K01982]
* 126318050: large subunit 28S/25S ribosomal RNA [K01982]
* 126318051: large subunit 28S/25S ribosomal RNA [K01982]
* 126318052: large subunit 28S/25S ribosomal RNA [K01982]
* 126318055: large subunit 28S/25S ribosomal RNA [K01982]
* 126318079: large subunit 28S/25S ribosomal RNA [K01982]
* 126318081: large subunit 28S/25S ribosomal RNA [K01982]
* 126318082: large subunit 28S/25S ribosomal RNA [K01982]
* 126318083: large subunit 28S/25S ribosomal RNA [K01982]
* 126318084: large subunit 28S/25S ribosomal RNA [K01982]
* 126318085: large subunit 28S/25S ribosomal RNA [K01982]
* 126318086: large subunit 28S/25S ribosomal RNA [K01982]
* 126318088: large subunit 28S/25S ribosomal RNA [K01982]
* 126318089: large subunit 28S/25S ribosomal RNA [K01982]
* 126318090: large subunit 28S/25S ribosomal RNA [K01982]
* 126318091: large subunit 28S/25S ribosomal RNA [K01982]
* 126318154: large subunit 28S/25S ribosomal RNA [K01982]
* 126318155: large subunit 28S/25S ribosomal RNA [K01982]
* 126318156: large subunit 28S/25S ribosomal RNA [K01982]
* 126318157: large subunit 28S/25S ribosomal RNA [K01982]
* 126318158: large subunit 28S/25S ribosomal RNA [K01982]
* 126318159: large subunit 28S/25S ribosomal RNA [K01982]
* 126318160: large subunit 28S/25S ribosomal RNA [K01982]
* 126318162: large subunit 28S/25S ribosomal RNA [K01982]
* 126318164: large subunit 28S/25S ribosomal RNA [K01982]
* 126318179: large subunit 28S/25S ribosomal RNA [K01982]
* 126318180: large subunit 28S/25S ribosomal RNA [K01982]
* 126318183: large subunit 28S/25S ribosomal RNA [K01982]
* 126318184: large subunit 28S/25S ribosomal RNA [K01982]
* 126318185: large subunit 28S/25S ribosomal RNA [K01982]
* 126318253: large subunit 28S/25S ribosomal RNA [K01982]
* 126318254: large subunit 28S/25S ribosomal RNA [K01982]
* 126318255: large subunit 28S/25S ribosomal RNA [K01982]
* 126318264: large subunit 28S/25S ribosomal RNA [K01982]
* 126318265: large subunit 28S/25S ribosomal RNA [K01982]
* 126318266: large subunit 28S/25S ribosomal RNA [K01982]
* 126318406: large subunit 28S/25S ribosomal RNA [K01982]
* 126318407: large subunit 28S/25S ribosomal RNA [K01982]
* 126318408: large subunit 28S/25S ribosomal RNA [K01982]
* 126318410: large subunit 28S/25S ribosomal RNA [K01982]
* 126318411: large subunit 28S/25S ribosomal RNA [K01982]
* 126318413: large subunit 28S/25S ribosomal RNA [K01982]
* 126318414: large subunit 28S/25S ribosomal RNA [K01982]
* 126318415: large subunit 28S/25S ribosomal RNA [K01982]
* 126318416: large subunit 28S/25S ribosomal RNA [K01982]
* 126318417: large subunit 28S/25S ribosomal RNA [K01982]
* 126318418: large subunit 28S/25S ribosomal RNA [K01982]
* 126318419: large subunit 28S/25S ribosomal RNA [K01982]
* 126318421: large subunit 28S/25S ribosomal RNA [K01982]
* 126318470: large subunit 28S/25S ribosomal RNA [K01982]
* 126318475: large subunit 28S/25S ribosomal RNA [K01982]
* 126318477: large subunit 28S/25S ribosomal RNA [K01982]
* 126318478: large subunit 28S/25S ribosomal RNA [K01982]
* 126318479: large subunit 28S/25S ribosomal RNA [K01982]
* 126318480: large subunit 28S/25S ribosomal RNA [K01982]
* 126318482: large subunit 28S/25S ribosomal RNA [K01982]
* 126318484: large subunit 28S/25S ribosomal RNA [K01982]
* 126318485: large subunit 28S/25S ribosomal RNA [K01982]
* 126318486: large subunit 28S/25S ribosomal RNA [K01982]
* 126318531: large subunit 28S/25S ribosomal RNA [K01982]
* 126318532: large subunit 28S/25S ribosomal RNA [K01982]
* 126318533: large subunit 28S/25S ribosomal RNA [K01982]
* 126318534: large subunit 28S/25S ribosomal RNA [K01982]
* 126318538: large subunit 28S/25S ribosomal RNA [K01982]
* 126318539: large subunit 28S/25S ribosomal RNA [K01982]
* 126318540: large subunit 28S/25S ribosomal RNA [K01982]
* 126318541: large subunit 28S/25S ribosomal RNA [K01982]
* 126318542: large subunit 28S/25S ribosomal RNA [K01982]
* 126318574: large subunit 28S/25S ribosomal RNA [K01982]
* 126318575: large subunit 28S/25S ribosomal RNA [K01982]
* 126318576: large subunit 28S/25S ribosomal RNA [K01982]
* 126318577: large subunit 28S/25S ribosomal RNA [K01982]
* 126318578: large subunit 28S/25S ribosomal RNA [K01982]
* 126318580: large subunit 28S/25S ribosomal RNA [K01982]
* 126318582: large subunit 28S/25S ribosomal RNA [K01982]
* 126318583: large subunit 28S/25S ribosomal RNA [K01982]
* 126318584: large subunit 28S/25S ribosomal RNA [K01982]
* 126318585: large subunit 28S/25S ribosomal RNA [K01982]
* 126318586: large subunit 28S/25S ribosomal RNA [K01982]
* 126318587: large subunit 28S/25S ribosomal RNA [K01982]
